D-alanine biosynthesis in Hymenobacter metallicola

Class: Amino-acid biosynthesis. Proteins placed by automatic annotation (unreviewed entries).

Sub-pathway: D-alanine from L-alanine
Step 1 of 1: alanine racemase (EC 5.1.1.1). Genes: E5K02_15955 (A0A4Z0Q9C8)
  L-alanine = D-alanine [RHEA:20249]
